Organism: Populus trichocarpa
Source: MapMan bin assignment (PLAZA 5.0)

Ubiquitin conjugating component Pex4 (2):
- LOC7458971 (protein PEROXIN-4)
- LOC7495706 (protein PEROXIN-4)

Ubiquitin ligase component Pex12 (2):
LOC7465944 LOC7487711

Membrane anchor component Pex22 (2):
- LOC18106993 (peroxisome biogenesis protein 22)
- LOC7485002 (peroxisome biogenesis protein 22)

MapMan bin: Protein translocation > peroxisome > importomer translocation system > receptor monoubiquitination system
Identifier: 23.4.1.3
Parent bin: Protein translocation > peroxisome > importomer translocation system
Child terms with annotated genes: Protein translocation > peroxisome > importomer translocation system > receptor monoubiquitination system > ubiquitin conjugating component Pex4 (2); Protein translocation > peroxisome > importomer translocation system > receptor monoubiquitination system > ubiquitin ligase component Pex12 (2); Protein translocation > peroxisome > importomer translocation system > receptor monoubiquitination system > membrane anchor component Pex22 (2)
